Fatty Acid Degradation in Winogradskyella sp. PG-2
Subsystem of KBase model GCF_000828715.1, a genome-scale metabolic model of Winogradskyella sp. PG-2. It holds 3 reactions and 6 genes.
The model file names no subsystems; reactions are grouped by the subsystem or pathway that their identifiers have in BiGG, VMH, KEGG or MetaCyc, so a group may be only a fragment of its pathway.

reaction | equation | compartment | EC | gene rule | PMID
rxn01451_c0: (S)-3-Hydroxybutanoyl-CoA:NAD+ oxidoreductase | NAD + (S)-3-Hydroxybutyryl-CoA ⇌ NADH + H+ + Acetoacetyl-CoA | cytosol | 1.1.1.211, 1.1.1.35 | WPG_RS12480 | -
rxn00178_c0: Acetyl-CoA:acetyl-CoA C-acetyltransferase | 2 Acetyl-CoA ⇌ CoA + Acetoacetyl-CoA | cytosol | 2.3.1.9 | (WPG_RS12475 and WPG_RS03340) or (WPG_RS16090 and WPG_RS12475 and WPG_RS03340) | -
rxn02167_c0: (S)-3-Hydroxybutanoyl-CoA hydro-lyase | (S)-3-Hydroxybutyryl-CoA ⇌ H2O + Crotonyl-CoA | cytosol | 4.2.1.-, 4.2.1.17, 4.2.1.55 | WPG_RS03360 and WPG_RS06990 | -